A KEGG organism pathway
Organism: Pleurodeles waltl (Iberian ribbed newt) (Eukaryotes > Animals > Amphibians > Caudata)
Derived from the reference map by orthology, which does not show that the pathway is active here.

Interactions and regulation (reference wiring, genes placed by orthology):
* The complex of ATRIP + ATR phosphorylates FANCM, FANCG and FANCI.
* FANCM binds FAAP24 and 138301096 [APITD1]/138301098 [APITD1].
* FAAP24 binds TELO2.
* TELO2 activates ATR.
* ATR phosphorylates BRCA1.
* The complex of USP1 + WDR48 inhibits FANCL.
* The complex of FANCM + FANCG + FANCL + FAAP100 + 138301096 [APITD1]/138301098 [APITD1] + FANCC + FAAP24 + HES1/HES4 + FANCE + FANCF ubiquitinates FANCI and FANCD2.
* FANCD2 activates BRCA2 and FAN1.
* BRCA2 activates RAD51.
* FAN1 activates the complex of MLH1 + PMS2.
* The complex of BLM + RMI1 + RMI2 + TOP3A/TOP3B binds FANCM and RPA1/RPA2/RPA3.
* BRIP1 binds BRCA2.
* BRIP1 activates the complex of MLH1 + PMS2.
* BRCA2 activates RAD51C.

Genes:
* REV3L (138295949): DNA polymerase zeta [K02350; EC 2.7.7.7]
* TOP3A (138261291): DNA topoisomerase III [K03165; EC 5.6.2.1]
* TOP3B (138266450): DNA topoisomerase III [K03165; EC 5.6.2.1]
* POLH (138296805): DNA polymerase eta [K03509; EC 2.7.7.7]
* POLI (138280493): DNA polymerase iota [K03510; EC 2.7.7.7]
* POLK (138284665): DNA polymerase kappa [K03511; EC 2.7.7.7]
* REV1 (138250031): DNA repair protein REV1 [K03515; EC 2.7.7.-]
* RAD51 (138260249): DNA repair protein RAD51 [K04482]
* HES1 (138265198): hairy and enhancer of split 1 [K06054]
* HES4 (138301066): hairy and enhancer of split 1 [K06054]
* ATR (138265836): serine/threonine-protein kinase ATR [K06640; EC 2.7.11.1]
* RPA1 (138285772): replication factor A1 [K07466]
* MLH1 (138266325): DNA mismatch repair protein MLH1 [K08734]
* BRCA2 (138250562): (RefSeq) breast cancer type 2 susceptibility protein isoform X1 [K08775]
* MUS81 (138259992): crossover junction endonuclease MUS81 [K08991; EC 3.1.22.-]
* BRCA1 (138299491): (RefSeq) breast cancer type 1 susceptibility protein isoform X1 [K10605; EC 2.3.2.27]
* FANCL (138295824): E3 ubiquitin-protein ligase FANCL [K10606; EC 2.3.2.27]
* RPA2 (138285325): replication factor A2 [K10739]
* RPA3 (138262041): replication factor A3 [K10740]
* ERCC4 (138261462): DNA excision repair protein ERCC-4 [K10848; EC 3.1.-.-]
* ERCC1 (138293622): DNA excision repair protein ERCC-1 [K10849]
* PMS2 (138261319): DNA mismatch repair protein PMS2 [K10858]
* RAD51C (138285894): RAD51-like protein 2 [K10870]
* FANCC (138287503): fanconi anemia group C protein [K10890]
* FANCD2 (138259208): fanconi anemia group D2 protein [K10891]
* FANCE (138300001): fanconi anemia group E protein [K10892]
* FANCF (138265511): fanconi anemia group F protein [K10893]
* FANCG (138265081): fanconi anemia group G protein [K10894]
* FANCI (138284191): fanconi anemia group I protein [K10895]
* FANCM (138260328): fanconi anemia group M protein [K10896]
* FAAP24 (138267533): fanconi anemia-associated protein [K10898]
* BLM (138284323): bloom syndrome protein [K10901; EC 5.6.2.4]
* ATRIP (138259155): ATR interacting protein [K10905]
* RMI1 (138288317): RecQ-mediated genome instability protein 1 [K10990]
* FAAP100 (138245827): fanconi anemia core complex 100 kDa subunit [K10993]
* TELO2 (138261561): (RefSeq) telomere length regulation protein TEL2 homolog [K11137]
* 138301096: centromere protein S-like isoform X1 [K11511]
* 138301098: centromere protein S-like isoform X1 [K11511]
* USP1 (138293357): (RefSeq) ubiquitin carboxyl-terminal hydrolase 1 [K11832; EC 3.4.19.12]
* 138304181: structure-specific endonuclease subunit SLX1 [K15078; EC 3.6.1.-]
* WDR48 (138261758): WD repeat-containing protein 48 [K15361]
* BRIP1 (138285915): fanconi anemia group J protein [K15362; EC 5.6.2.3]
* FAN1 (138284030): fanconi-associated nuclease 1 [K15363; EC 3.1.21.-, 3.1.4.1]
* RMI2 (138261323): RecQ-mediated genome instability protein 2 [K15365]

Name of this pathway: Fanconi anemia pathway - Pleurodeles waltl (Iberian ribbed newt)
KEGG pathway pwl03460
Class: Genetic Information Processing > Replication and repair

The Fanconi anemia pathway is required for the efficient repair of damaged DNA, especially interstrand cross-links (ICLs). DNA ICL is directly recognized by FANCM and associated proteins, that recruit the FA core complex. The FA core complex monoubiquitinates FANCD2 and FANCI. The monoubiquitinated FANCD2/FANCI becomes an active form and interacts with a series of DNA repair proteins and facilitates downstream repair pathways. Fanconi anemia is caused by mutations in one of at least 13 FA genes and is characterized by congenital growth abnormalities, bone marrow failure and cancer predisposition.
